Protein biosynthesis > ribosome biogenesis > small ribosomal subunit (SSU) > SSU proteome > component RPS5
Durio zibethinus, MapMan bin assignment (PLAZA 5.0)

Identifier: 17.1.3.1.6
Parent bin: Protein biosynthesis > ribosome biogenesis > small ribosomal subunit (SSU) > SSU proteome

Genes assigned to this bin (4):
- Duzib093G1474
- Duzib106G0533
- Duzib128G1835
- Duzib177G0265
